Legionella pneumophila ST37

Carbohydrate-active enzymes of this genome, by CAZy family (locus or protein name [GenBank protein]).
Taxonomy ID: 446
Lineage: cellular organisms; Bacteria; Pseudomonadati; Pseudomonadota; Gammaproteobacteria; Legionellales; Legionellaceae; Legionella
Glycoside Hydrolases (GH) in 20 proteins; GlycosylTransferases (GT) in 22 proteins; Carbohydrate Esterases (CE) in 2 proteins; Carbohydrate-Binding Modules (CBM) in 5 proteins

GH3
  EUL165_00878 (Ybbd_1) [SFZ38160.1]
  EUL165_01209 (Ybbd_2) [SFZ39679.1]
GH5
  EUL165_01903 (CelC) [SFZ42933.1]
GH13
  EUL165_02645 [SFZ46411.1]
  EUL165_01652 [SFZ41738.1]
  EUL165_01650 [SFZ41727.1]
GH15
  EUL165_00416 [SFZ35955.1]
GH18
  EUL165_01131 (ChiD) [SFZ39295.1]
  EUL165_02317 (ChiA) [SFZ44884.1]
GH23
  EUL165_00654 (SlT) [SFZ37123.1]
GH23+CBM50+CBM50
  EUL165_01136 (Mltd_1) [SFZ39318.1]
GH23+CBM50+CBM50+CBM50
  EUL165_01270 (Mltd_2) [SFZ39952.1]
GH33
  neuraminidase [SFZ48369.1]
GH73
  EUL165_01244 (FlgJ) [SFZ39841.1]
GH102
  EUL165_02663 (Mlta_2) [SFZ46488.1]
  EUL165_01983 (Mlta_1) [SFZ43303.1]
GH103
  EUL165_01858 (Mltb_1) [SFZ42709.1]
  EUL165_03049 (Mltb_2) [SFZ48271.1]
GHnc
  EUL165_01386 [SFZ40436.1]
  EUL165_01483 [SFZ40912.1]
GT2
  EUL165_02591 (YfdH) [SFZ46131.1]
  EUL165_00773 (Wbbl_3) [SFZ37681.1]
  EUL165_00770 (Wbbl_1) (fragment) [SFZ37669.1]
  EUL165_00772 (Wbbl_2) [SFZ37678.1]
  EUL165_00814 [SFZ37855.1]
  EUL165_01382 (ArnC) [SFZ40418.1]
GT4
  EUL165_01611 (Mgta_1) [SFZ41527.1]
  EUL165_03027 (PimA) [SFZ48165.1]
GT9
  EUL165_02819 (RfaQ) [SFZ47189.1]
GT19
  EUL165_01347 (Lpxb_1) [SFZ40269.1]
  EUL165_03077 (Lpxb_2) [SFZ48396.1]
GT28
  EUL165_00801 (MurG) [SFZ37800.1]
GT30
  EUL165_02443 (WaaA) [SFZ45480.1]
GT32
  EUL165_01966 [SFZ43221.1]
GT51
  EUL165_01643 (PbpD) [SFZ41684.1]
  EUL165_00919 (MrcA) [SFZ38359.1]
GT88
  EUL165_02987 [SFZ47980.1]
  EUL165_01464 [SFZ40814.1]
  EUL165_01344 [SFZ40257.1]
GT119
  EUL165_02737 (FtsW) [SFZ46804.1]
  EUL165_01350 (MrdB) [SFZ40284.1]
GT121
  EUL165_00815 [SFZ37860.1]
CE4
  EUL165_01616 [SFZ41554.1]
CE11
  EUL165_02730 (LpxC) [SFZ46768.1]
CBM50
  EUL165_01259 (NlpD) [SFZ39905.1]
  EUL165_02718 [SFZ46719.1]
  EUL165_02823 (AmiC) [SFZ47205.1]